One subsystem of EMBL GEMs Mycobacterium vaccae 95051, a genome-scale metabolic model of Mycobacterium vaccae 95051: 22 reactions and 25 genes.
The model file names no subsystems; reactions are grouped by the subsystem or pathway that their identifiers have in BiGG, VMH, KEGG or MetaCyc, so a group may be only a fragment of its pathway.

1. Adenylosuccinate synthase, EC 6.3.4.4
   L-Aspartate + GTP + IMP -> N6-(1,2-Dicarboxyethyl)-AMP + GDP + 2 H+ + Phosphate  (cytosol)
   Genes: WP_003932905.1

2. Adenylsuccinate lyase, EC 4.3.2.2
   N6-(1,2-Dicarboxyethyl)-AMP <-> AMP + Fumarate  (cytosol)
   Genes: WP_003930456.1

3. Adenylosuccinate lyase, EC 4.3.2.2
   (S)-2-[5-Amino-1-(5-phospho-D-ribosyl)imidazole-4-carboxamido]succinate <-> 5-Amino-1-(5-Phospho-D-ribosyl)imidazole-4-carboxamide + Fumarate  (cytosol)
   Genes: WP_003930456.1

4. Phosphoribosylaminoimidazolecarboxamide formyltransferase, EC 2.1.2.3
   10-Formyltetrahydrofolate + 5-Amino-1-(5-Phospho-D-ribosyl)imidazole-4-carboxamide <-> 5-Formamido-1-(5-phospho-D-ribosyl)imidazole-4-carboxamide + 5,6,7,8-Tetrahydrofolate  (cytosol)
   Genes: WP_003930101.1

5. IMP cyclohydrolase, EC 3.5.4.10
   H2O + IMP <-> 5-Formamido-1-(5-phospho-D-ribosyl)imidazole-4-carboxamide  (cytosol)
   Genes: WP_003930101.1

6. Phosphoribosylglycinamide formyltransferase, EC 2.1.2.2
   10-Formyltetrahydrofolate + N1-(5-Phospho-D-ribosyl)glycinamide <-> N2-Formyl-N1-(5-phospho-D-ribosyl)glycinamide + H+ + 5,6,7,8-Tetrahydrofolate  (cytosol)
   Genes: WP_003932896.1 or WP_040540922.1

7. Phosphoribosylformylglycinamidine synthase, EC 6.3.5.3
   ATP + N2-Formyl-N1-(5-phospho-D-ribosyl)glycinamide + L-Glutamine + H2O -> ADP + 2-(Formamido)-N1-(5-phospho-D-ribosyl)acetamidine + L-Glutamate + H+ + Phosphate  (cytosol)
   Genes: WP_003930438.1 and WP_003930443.1

8. Phosphoribosylaminoimidazole synthase, EC 6.3.3.1
   ATP + 2-(Formamido)-N1-(5-phospho-D-ribosyl)acetamidine -> ADP + 5-amino-1-(5-phospho-D-ribosyl)imidazole + 2 H+ + Phosphate  (cytosol)
   Genes: WP_003930431.1

9. Aspartate carbamoyltransferase, EC 2.1.3.2
   L-Aspartate + Carbamoyl phosphate -> N-Carbamoyl-L-aspartate + H+ + Phosphate  (cytosol)
   Genes: WP_003933127.1

10. Dihydroorotase, EC 3.5.2.3
   (S)-Dihydroorotate + H2O <-> N-Carbamoyl-L-aspartate + H+  (cytosol)
   Genes: WP_003933128.1

11. CTP synthase (glutamine), EC 6.3.4.2
   ATP + L-Glutamine + H2O + UTP -> ADP + CTP + L-Glutamate + 2 H+ + Phosphate  (cytosol)
   Genes: WP_003934054.1

12. Dihydoorotic acid dehydrogenase (quinone8)
   (S)-Dihydroorotate + Ubiquinone-8 -> Orotate + Ubiquinol-8  (cytosol)
   Genes: WP_003933148.1

13. Orotate phosphoribosyltransferase, EC 2.4.2.10
   Orotidine 5'-phosphate + Diphosphate <-> Orotate + 5-Phospho-alpha-D-ribose 1-diphosphate  (cytosol)
   Genes: WP_003931374.1

14. Glutamine phosphoribosyldiphosphate amidotransferase, EC 2.4.2.14
   L-Glutamine + H2O + 5-Phospho-alpha-D-ribose 1-diphosphate -> L-Glutamate + Diphosphate + 5-Phospho-beta-D-ribosylamine  (cytosol)
   Genes: WP_003930433.1 or WP_003932108.1

15. Phosphoribosylglycinamide synthase, EC 6.3.4.13
   ATP + Glycine + 5-Phospho-beta-D-ribosylamine <-> ADP + N1-(5-Phospho-D-ribosyl)glycinamide + H+ + Phosphate  (cytosol)
   Genes: WP_003930461.1

16. GAR transformylase-T, EC 2.1.2.-
   ATP + Formate + N1-(5-Phospho-D-ribosyl)glycinamide -> ADP + N2-Formyl-N1-(5-phospho-D-ribosyl)glycinamide + H+ + Phosphate  (cytosol)
   Genes: WP_003930010.1

17. Dihydroorotic acid (menaquinone-8)
   (S)-Dihydroorotate + Menaquinone 8 -> Menaquinol 8 + Orotate  (cytosol)
   Genes: WP_003933148.1

18. IMP dehydrogenase, EC 1.1.1.205
   H2O + IMP + NAD+ -> H+ + NADH + Xanthosine 5'-phosphate  (cytosol)
   Genes: WP_003928495.1 or (WP_003929264.1 and WP_003929265.1 and WP_060941794.1)

19. GMP synthase, EC 6.3.5.2
   ATP + Ammonium + Xanthosine 5'-phosphate -> AMP + GMP + 2 H+ + Diphosphate  (cytosol)
   Genes: WP_003933030.1

20. GMP synthase, EC 6.3.5.2
   ATP + L-Glutamine + H2O + Xanthosine 5'-phosphate -> AMP + L-Glutamate + GMP + 2 H+ + Diphosphate  (cytosol)
   Genes: WP_003929271.1 or WP_003933030.1

21. Orotidine-5'-phosphate decarboxylase, EC 4.1.1.23
   H+ + Orotidine 5'-phosphate -> CO2 + UMP  (cytosol)
   Genes: WP_081529169.1

22. Phosphoribosylaminoimidazolesuccinocarboxamide synthase, EC 6.3.2.6
   5-amino-1-(5-phospho-D-ribosyl)imidazole-4-carboxylate + L-Aspartate + ATP -> (S)-2-[5-Amino-1-(5-phospho-D-ribosyl)imidazole-4-carboxamido]succinate + ADP + H+ + Phosphate  (cytosol)
   Genes: WP_003930452.1

Subsystem: Purine and Pyrimidine Biosynthesis